Pentose phosphate pathway in Acinetobacter baumannii LAC 4
Subsystem of AGORA2 Acinetobacter baumannii LAC 4, a genome-scale metabolic model of Acinetobacter baumannii LAC 4, version 2.01. It holds 14 reactions and 11 genes.

1. Deoxyribokinase (DRBK), EC 2.7.1.15
   ATP + 2-deoxy-D-ribose => 2-deoxy-D-ribose 5-phosphate(2-) + ADP + proton  (cytosol)
   Genes: RR41_RS13960

2. Sedoheptulose 1,7-bisphosphate D-glyceraldehyde-3-phosphate-lyase (FBA3), EC 4.1.2.13
   Sedoheptulose 1,7-bisphosphate <=> Dihydroxyacetone phosphate + D-Erythrose 4-phosphate  (cytosol)
   Genes: RR41_RS12000

3. Transaldolase (TALA), EC 2.2.1.2
   Glyceraldehyde 3-phosphate + Sedoheptulose 7-phosphate <=> D-Erythrose 4-phosphate + D-Fructose 6-phosphate  (cytosol)
   Genes: RR41_RS07390

4. Transketolase (TKT2), EC 2.2.1.1
   D-Erythrose 4-phosphate + D-xylulose 5-phosphate(2-) <=> D-Fructose 6-phosphate + Glyceraldehyde 3-phosphate  (cytosol)
   Genes: RR41_RS11870

5. 2-dehydro-3-deoxy-D-gluconate-6-phosphate (EDA_R), EC 4.1.2.14
   2-Dehydro-3-deoxy-D-gluconate 6-phosphate <=> Glyceraldehyde 3-phosphate + Pyruvate  (cytosol)
   Genes: RR41_RS16525 and RR41_RS16525

6. Transketolase (TKT1), EC 2.2.1.1
   alpha-D-Ribose 5-phosphate + D-xylulose 5-phosphate(2-) <=> Glyceraldehyde 3-phosphate + Sedoheptulose 7-phosphate  (cytosol)
   Genes: RR41_RS11870

7. Glucose dehydrogenase (ubiquinone-8 as acceptor), periplasmatic (GLCDepp)
   D-glucose [periplasm] + Water [periplasm] + Ubiquinone-8 [cytosol] => D-gluconate [periplasm] + proton [periplasm] + Ubiquinol-8 [cytosol]

8. gluconokinase (GNK), EC 2.7.1.12
   ATP + D-gluconate => 6-Phospho-D-gluconate + ADP + proton  (cytosol)
   Genes: RR41_RS16515

9. 6-phosphogluconate dehydratase (EDD), EC 4.2.1.12
   6-Phospho-D-gluconate => 2-Dehydro-3-deoxy-D-gluconate 6-phosphate + Water  (cytosol)
   Genes: RR41_RS16530

10. Phosphopentomutase (PPM), EC 5.4.2.-, 5.4.2.2, 5.4.2.7
   alpha-D-Ribose 1-phosphate <=> alpha-D-Ribose 5-phosphate  (cytosol)

11. Phosphoribosylpyrophosphate Synthetase (PRPPS), EC 2.7.6.1
   ATP + alpha-D-Ribose 5-phosphate <=> AMP + proton + 5-Phospho-alpha-D-ribose 1-diphosphate  (cytosol)
   Genes: RR41_RS15120 or RR41_RS13330

12. Ribose-5-Phosphate Isomerase (RPI), EC 5.3.1.6
   alpha-D-Ribose 5-phosphate <=> D-ribulose 5-phosphate(2-)  (cytosol)
   Genes: RR41_RS13925

13. Ribulose 5-Phosphate 3-Epimerase (RPE), EC 5.1.3.1
   D-ribulose 5-phosphate(2-) <=> D-xylulose 5-phosphate(2-)  (cytosol)
   Genes: RR41_RS15745

14. Ribokinase (RBK), EC 2.7.1.15
   ATP + D-ribose => ADP + proton + alpha-D-Ribose 5-phosphate  (cytosol)
   Genes: RR41_RS13960